# Galactose metabolism - Weissella ceti WS74
KEGG pathway wct00052
Organism: Weissella ceti WS74 (Prokaryotes > Bacteria > Bacilli > Weissella)
Genes are placed on KEGG's reference pathway by orthology. The organism may not use every step.
Class: Metabolism > Carbohydrate metabolism

UDP-Galf biosynthesis, UDP-Glc => UDP-Galf (module M01004, complete in this genome)
1) UDP-glucose <=> UDP-alpha-D-galactose (R00291, EC 5.1.3.2). Catalysed by UDP-glucose 4-epimerase: WS74_1171.
2) UDP-alpha-D-galactose <=> UDP-alpha-D-galactofuranose (R00505, EC 5.4.99.9). Catalysed by UDP-galactopyranose mutase: WS74_0929.

Further reactions
* alpha-D-Glucose <=> alpha-D-Glucose 6-phosphate. ATP + alpha-D-Glucose <=> ADP + alpha-D-Glucose 6-phosphate (R01786, EC 2.7.1.2). Catalysed by glucokinase: WS74_1061.
* Sucrose => D-Glucose + D-Fructose. Sucrose + H2O <=> D-Fructose + D-Glucose (R00801, EC 3.2.1.20). Catalysed by alpha-glucosidase: WS74_0662.
* D-Glucose 1-phosphate <=> UDP-glucose. UTP + D-Glucose 1-phosphate <=> Diphosphate + UDP-glucose (R00289, EC 2.7.7.9). Catalysed by UTP--glucose-1-phosphate uridylyltransferase: WS74_0191.
* D-Glucose 1-phosphate <=> alpha-D-Glucose 6-phosphate (R00959, EC 5.4.2.2). Catalysed by phosphoglucomutase: WS74_0928.

Modules complete in this genome
* UDP-Galf biosynthesis, UDP-Glc => UDP-Galf (M01004)
